A KEGG organism pathway
Organism: Rhizoctonia solani (Eukaryotes > Fungi > Basidiomycetes > Agaricomycetes)
Genes are placed on KEGG's reference pathway by orthology. The organism may not use every step.
Only part of this genome's gene assignments is listed here.

## Reaction sequence 1
1) L-Glutamate => N-Acetyl-L-glutamate. Acetyl-CoA + L-Glutamate <=> CoA + N-Acetyl-L-glutamate (R00259, EC 2.3.1.1). Catalysed by amino-acid N-acetyltransferase: RhiXN_06293; glutamate N-acetyltransferase / amino-acid N-acetyltransferase: RhiXN_04858.
2) N-Acetyl-L-glutamate => N-Acetyl-L-glutamate 5-phosphate. ATP + N-Acetyl-L-glutamate <=> ADP + N-Acetyl-L-glutamate 5-phosphate (R02649, EC 2.7.2.8). Catalysed by N-acetyl-gamma-glutamyl-phosphate reductase / acetylglutamate kinase: RhiXN_05512.
3) N-Acetyl-L-glutamate 5-phosphate => N-Acetyl-L-glutamate 5-semialdehyde. N-Acetyl-L-glutamate 5-semialdehyde + Orthophosphate + NADP+ <=> N-Acetyl-L-glutamate 5-phosphate + NADPH + H+ (R03443, EC 1.2.1.38). Catalysed by N-acetyl-gamma-glutamyl-phosphate reductase / acetylglutamate kinase: RhiXN_05512.
4) N-Acetyl-L-glutamate 5-semialdehyde => N-Acetylornithine. N-Acetylornithine + 2-Oxoglutarate <=> N-Acetyl-L-glutamate 5-semialdehyde + L-Glutamate (R02283, EC 2.6.1.11). Catalysed by acetylornithine aminotransferase: RhiXN_00884.
5) N-Acetylornithine <=> L-Ornithine. N-Acetylornithine + L-Glutamate <=> L-Ornithine + N-Acetyl-L-glutamate (R02282, EC 2.3.1.35). Catalysed by glutamate N-acetyltransferase / amino-acid N-acetyltransferase: RhiXN_04858.

## Reaction sequence 2
1) Carbamoyl phosphate + L-Ornithine => L-Citrulline. Carbamoyl phosphate + L-Ornithine <=> Orthophosphate + L-Citrulline (R01398, EC 2.1.3.3). Catalysed by ornithine carbamoyltransferase: RhiXN_07753.
2) L-Citrulline + L-Aspartate => N-(L-Arginino)succinate. ATP + L-Citrulline + L-Aspartate <=> AMP + Diphosphate + N-(L-Arginino)succinate (R01954, EC 6.3.4.5). Catalysed by argininosuccinate synthase: RhiXN_05180.
3) N-(L-Arginino)succinate => L-Arginine + Fumarate. N-(L-Arginino)succinate <=> Fumarate + L-Arginine (R01086, EC 4.3.2.1). Catalysed by argininosuccinate lyase: RhiXN_02026.

## Reaction sequence 3 (genes listed for only part of it)
1) Ammonia => L-Glutamine. ATP + L-Glutamate + Ammonia <=> ADP + Orthophosphate + L-Glutamine (R00253, EC 6.3.1.2). Catalysed by glutamine synthetase: RhiXN_02287, RhiXN_04524.
2) L-Glutamine => Carbamoyl phosphate. 2 ATP + L-Glutamine + HCO3- + H2O <=> 2 ADP + Orthophosphate + L-Glutamate + Carbamoyl phosphate (R00575, EC 6.3.5.5). Catalysed by carbamoyl-phosphate synthase large subunit: RhiXN_07420; carbamoyl-phosphate synthase small subunit: RhiXN_06553; carbamoyl-phosphate synthase / aspartate carbamoyltransferase: RhiXN_07705.
3) Carbamoyl phosphate => L-Citrulline. Reaction R01398 (RhiXN_07753), as in step 1 of reaction sequence 2.
4) L-Citrulline => N-(L-Arginino)succinate. Reaction R01954 (RhiXN_05180), as in step 2 of reaction sequence 2.
5) N-(L-Arginino)succinate => L-Arginine. Reaction R01086 (RhiXN_02026), as in step 3 of reaction sequence 2.
6) L-Arginine => CO2 + Ammonia. Reaction R13308.

## Further reactions
* L-Glutamate <=> Ammonia. L-Glutamate + NAD+ + H2O <=> 2-Oxoglutarate + Ammonia + NADH + H+ (R00243, EC 1.4.1.2). Catalysed by glutamate dehydrogenase: RhiXN_09053.
* L-Glutamate <=> Ammonia. L-Glutamate + NADP+ + H2O <=> 2-Oxoglutarate + Ammonia + NADPH + H+ (R00248, EC 1.4.1.4). Catalysed by glutamate dehydrogenase (NADP+): RhiXN_10984.
* L-Arginine <=> L-Citrulline. 2 L-Arginine + 4 Oxygen + 3 NADPH + 3 H+ <=> 2 Nitric oxide + 2 L-Citrulline + 3 NADP+ + 4 H2O (R00557, EC 1.14.13.39). Catalysed by nitric-oxide synthase, inducible: RhiXN_05970.
* L-Glutamine => Ammonia. L-Glutamine + H2O <=> L-Glutamate + Ammonia (R00256, EC 6.3.5.5). Catalysed by carbamoyl-phosphate synthase large subunit: RhiXN_07420; carbamoyl-phosphate synthase small subunit: RhiXN_06553; carbamoyl-phosphate synthase / aspartate carbamoyltransferase: RhiXN_07705.
* Urea => Ammonia + HCO3-. Urea + 2 H2O <=> HCO3- + 2 Ammonia (R13420, EC 3.5.1.5). Catalysed by urease: RhiXN_03467.
* 2-Oxoglutarate => L-Glutamate. L-Alanine + 2-Oxoglutarate <=> Pyruvate + L-Glutamate (R00258, EC 2.6.1.2). Catalysed by alanine transaminase: RhiXN_11115.
* 2-Oxoglutarate => L-Glutamate. L-Aspartate + 2-Oxoglutarate <=> Oxaloacetate + L-Glutamate (R00355, EC 2.6.1.1). Catalysed by aspartate aminotransferase, cytoplasmic: RhiXN_02030; aspartate aminotransferase, mitochondrial: RhiXN_11552.

This pathway is Arginine biosynthesis - Rhizoctonia solani.
KEGG pathway rsx00220
Class: Metabolism > Amino acid metabolism

## Modules complete in this genome
* Ornithine biosynthesis, glutamate => ornithine (M00028)
* Arginine biosynthesis, ornithine => arginine (M00844)
